Murein Recycling in Rickettsia prowazekii str Madrid E
Subsystem of EMBL GEMs Rickettsia prowazekii str Madrid E, a genome-scale metabolic model of Rickettsia prowazekii str Madrid E. It holds 20 reactions and 8 genes.
The model file names no subsystems; reactions are grouped by the subsystem or pathway that their identifiers have in BiGG, VMH, KEGG or MetaCyc, so a group may be only a fragment of its pathway.

1. GlcNAc-anhMurNAc transport in via proton symport (periplasm) (AGMt2pp)
   N-Acetyl-D-glucosamine(anhydrous)N-Acetylmuramic acid [periplasm] + H+ [periplasm] → N-Acetyl-D-glucosamine(anhydrous)N-Acetylmuramic acid [cytosol] + H+ [cytosol]
   Genes: NP_220854.1 or NP_221131.1

2. N-Acetyl-D-glucosamine(anhydrous)N-Acetylmuramyl beta -1,4-N-acetylglucosaminidase (AGMH)
   N-Acetyl-D-glucosamine(anhydrous)N-Acetylmuramic acid + H2O → N-Acetyl-D-glucosamine + 1,6-anhydrous-N-Acetylmuramate  (cytosol)
   Genes: NP_221065.1

3. N-acetylglucosamine kinase (ACGAMK), EC 2.7.1.59
   N-Acetyl-D-glucosamine + ATP → N-Acetyl-D-glucosamine 6-phosphate + ADP + H+  (cytosol)

4. 1,6-anhydrous-N-Acetylmuramate kinase (ANHMK)
   1,6-anhydrous-N-Acetylmuramate + ATP + H2O → N-acetylmuramate 6-phosphate + ADP + H+  (cytosol)

5. Murein D,D-endopeptidase (murein4px4px4p) (periplasm) (MDDEP4pp)
   H2O + Three disacharide linked murein units (tetrapeptide crosslinked tetrapeptide (A2pm->D-ala) & tetrapeptide corsslinked tetrapeptide (A2pm->D-ala)) (middle of chain) → Three disacharide linked murein units (tetrapeptide crosslinked tetrapeptide (A2pm->D-ala), one uncrosslinked tetrapaptide) (middle of chain)  (periplasm)

6. Murein lytic transglycosylase (murein4px4p4p) (periplasm) (MLTGY4pp)
   Three disacharide linked murein units (tetrapeptide crosslinked tetrapeptide (A2pm->D-ala), one uncrosslinked tetrapaptide) (middle of chain) → N-Acetyl-D-glucosamine(anhydrous)N-Acetylmuramyl-tetrapeptide + Two disacharide linked murein units, tetrapeptide corsslinked tetrapeptide (A2pm->D-ala) (middle of chain)  (periplasm)
   Genes: NP_220781.1

7. GlcNAc-anhMurNAc tetrapeptide transport in via proton symport (periplasm) (AGM4Pt2pp)
   N-Acetyl-D-glucosamine(anhydrous)N-Acetylmuramyl-tetrapeptide [periplasm] + H+ [periplasm] → N-Acetyl-D-glucosamine(anhydrous)N-Acetylmuramyl-tetrapeptide [cytosol] + H+ [cytosol]
   Genes: NP_220854.1 or NP_221131.1

8. N-Acetyl-D-glucosamine(anhydrous)N-Acetylmuramyl-tetrapeptide L,D-carboxypeptidase (AGM4PCP)
   N-Acetyl-D-glucosamine(anhydrous)N-Acetylmuramyl-tetrapeptide + H2O → D-Alanine + N-Acetyl-D-glucosamine(anhydrous)N-Acetylmuramyl-tripeptide  (cytosol)
   Genes: NP_220783.1

9. N-Acetyl-D-glucosamine(anhydrous)N-Acetylmuramyl-tripeptide beta -1,4-N-acetylglucosaminidase (AGM3PH)
   N-Acetyl-D-glucosamine(anhydrous)N-Acetylmuramyl-tripeptide + H2O → N-Acetyl-D-glucosamine + 1,6-anhydrous-N-Acetylmuramyl-tripeptide  (cytosol)
   Genes: NP_221065.1

10. Anhydrous-N-Acetylmuramyl-tripeptide amidase (AM3PA)
   1,6-anhydrous-N-Acetylmuramyl-tripeptide + H2O → L-alanine-D-glutamate-meso-2,6-diaminoheptanedioate + 1,6-anhydrous-N-Acetylmuramate  (cytosol)

11. UDP-N-acetylmuramate:L-alanyl-gamma-D-glutamyl-meso-diaminopimelate ligase (UM3PL)
   L-alanine-D-glutamate-meso-2,6-diaminoheptanedioate + ATP + UDP-N-acetylmuramate → ADP + H+ + Phosphate + UDP-N-acetylmuramoyl-L-alanyl-D-gamma-glutamyl-meso-2,6-diaminopimelate  (cytosol)

12. N-Acetyl-D-glucosamine(anhydrous)N-Acetylmuramyl-tetrapeptide beta -1,4-N-acetylglucosaminidase (AGM4PH)
   N-Acetyl-D-glucosamine(anhydrous)N-Acetylmuramyl-tetrapeptide + H2O → N-Acetyl-D-glucosamine + 1,6-anhydrous-N-Acetylmuramyl-tetrapeptide  (cytosol)
   Genes: NP_221065.1

13. Anhydrous-N-Acetylmuramyl-tetrapeptide L,D-carboxypeptidase (AM4PCP)
   1,6-anhydrous-N-Acetylmuramyl-tetrapeptide + H2O → D-Alanine + 1,6-anhydrous-N-Acetylmuramyl-tripeptide  (cytosol)
   Genes: NP_220783.1

14. Murein D,D-endopeptidase (murein4px4p) (periplasm) (MDDEP1pp)
   H2O + Two disacharide linked murein units, tetrapeptide corsslinked tetrapeptide (A2pm->D-ala) (middle of chain) → Two linked disacharide tetrapeptide murein units (uncrosslinked, middle of chain)  (periplasm)

15. Murein lytic transglycosylase (murein4p4p) (periplasm) (MLTGY1pp)
   Two linked disacharide tetrapeptide murein units (uncrosslinked, middle of chain) → 2 N-Acetyl-D-glucosamine(anhydrous)N-Acetylmuramyl-tetrapeptide  (periplasm)
   Genes: NP_220781.1

16. Murein L,D-endopeptidase (murein3px3p) (periplasm) (MLDEP1pp)
   H2O + Two disacharide linked murein units, tripeptide crosslinked tripeptide (A2pm->A2pm) (middle of chain) → Two linked disacharide tripeptide murein units (uncrosslinked, middle of chain)  (periplasm)
   Genes: NP_220605.1 or NP_220788.1 or NP_220898.1

17. Murein lytic transglycosylase (murein3p3p) (periplasm) (MLTGY3pp)
   Two linked disacharide tripeptide murein units (uncrosslinked, middle of chain) → 2 N-Acetyl-D-glucosamine(anhydrous)N-Acetylmuramyl-tripeptide  (periplasm)
   Genes: NP_220781.1

18. GlcNAc-anhMurNAc tripeptide transport in via proton symport (periplasm) (AGM3Pt2pp)
   N-Acetyl-D-glucosamine(anhydrous)N-Acetylmuramyl-tripeptide [periplasm] + H+ [periplasm] → N-Acetyl-D-glucosamine(anhydrous)N-Acetylmuramyl-tripeptide [cytosol] + H+ [cytosol]
   Genes: NP_220854.1 or NP_221131.1

19. Murein L,D-endopeptidase (murein5px3p) (periplasm) (MLDEP2pp)
   H2O + Two disacharide linked murein units, pentapeptide corsslinked tripeptide (A2pm->A2pm) (middle of chain) → Two linked disacharide pentapeptide and tripeptide murein units (uncrosslinked, middle of chain)  (periplasm)
   Genes: NP_220605.1 or NP_220788.1 or NP_220898.1

20. Murein lytic transglycosylase (murein4p3p) (periplasm) (MLTGY2pp)
   Two linked disacharide tetrapeptide and tripeptide murein units (uncrosslinked, middle of chain) → N-Acetyl-D-glucosamine(anhydrous)N-Acetylmuramyl-tripeptide + N-Acetyl-D-glucosamine(anhydrous)N-Acetylmuramyl-tetrapeptide  (periplasm)
   Genes: NP_220781.1